Protoporphyrin-IX biosynthesis in Crocuta crocuta

Class: Porphyrin-containing compound metabolism. Proteins placed by automatic annotation (unreviewed entries).

Sub-pathway: 5-aminolevulinate from glycine
Step 1 of 1: 5-aminolevulinate synthase (EC 2.3.1.37). Genes: Alas1 (FOF47_R01333, A0A6G1AZH9), Alas2 (FOF47_R08236, A0A6G1B9U3)
  succinyl-CoA + glycine + H(+) = 5-aminolevulinate + CO2 + CoA [RHEA:12921]

Sub-pathway: coproporphyrinogen-III from 5-aminolevulinate
Step 1 of 4: porphobilinogen synthase (EC 4.2.1.24). Genes: Alad (FOF47_R10402, A0A6G1ASA3)
  2 5-aminolevulinate = porphobilinogen + 2 H2O + H(+) [RHEA:24064]
Step 2 of 4: hydroxymethylbilane synthase (EC 2.5.1.61). Genes: Hmbs (FOF47_R01703, A0A6G1BFI7)
  4 porphobilinogen + H2O = hydroxymethylbilane + 4 NH4(+) [RHEA:13185]
Step 3 of 4: uroporphyrinogen-III synthase (EC 4.2.1.75). Genes: Uros (FOF47_R23009, A0A6G1AZ52)
  hydroxymethylbilane = uroporphyrinogen III + H2O [RHEA:18965]
Step 4 of 4: uroporphyrinogen decarboxylase (EC 4.1.1.37). Genes: Urod (FOF47_R10601, A0A6G1BCG3)
  uroporphyrinogen III + 4 H(+) = coproporphyrinogen III + 4 CO2 [RHEA:19865]
  uroporphyrinogen I + 4 H(+) = coproporphyrinogen I + 4 CO2 [RHEA:31239]

Sub-pathway: protoporphyrin-IX from protoporphyrinogen-IX
Step 1 of 1: protoporphyrinogen oxidase (EC 1.3.3.4). Genes: Ppox (FOF47_R01762, A0A6G1B3F9)
  protoporphyrinogen IX + 3 O2 = protoporphyrin IX + 3 H2O2 [RHEA:25576]
